A KEGG organism pathway
Organism: Pseudomonas oryzihabitans PRS08-11306 (Prokaryotes > Bacteria > other Gammaproteobacteria > Pseudomonas)
Genes are placed on KEGG's reference pathway by orthology. The organism may not use every step.

Reactions
  Benzene-1,2,4-triol => 2-Maleylacetate. Benzene-1,2,4-triol + Oxygen <=> 2-Maleylacetate (R03891, EC 1.13.11.37). Catalysed by hydroxyquinol 1,2-dioxygenase: BJP27_05915.
  2,5-Dichloro-carboxymethylenebut-2-en-4-olide => 2,5-Dichloro-4-oxohex-2-enedioate. 2,5-Dichloro-carboxymethylenebut-2-en-4-olide + H2O <=> 2,5-Dichloro-4-oxohex-2-enedioate (R06835, EC 3.1.1.45). Catalysed by carboxymethylenebutenolidase: BJP27_00980, BJP27_10250.
  Chloroacetic acid => Glycolate. Chloroacetic acid + H2O <=> Glycolate + Hydrochloric acid (R05287, EC 3.8.1.2, 3.8.1.3). Catalysed by 2-haloacid dehalogenase: BJP27_01730, BJP27_01855, BJP27_07855, BJP27_20360; haloacetate dehalogenase: BJP27_13710, BJP27_18085.
  cis-2-Chloro-4-carboxymethylenebut-2-en-1,4-olide => 2-Chloromaleylacetate. cis-2-Chloro-4-carboxymethylenebut-2-en-1,4-olide + H2O <=> 2-Chloromaleylacetate (R05511, EC 3.1.1.45). Catalysed by carboxymethylenebutenolidase: BJP27_00980, BJP27_10250.
  trans-4-Carboxymethylenebut-2-en-4-olide => 2-Maleylacetate. trans-4-Carboxymethylenebut-2-en-4-olide + H2O <=> 2-Maleylacetate (R06838, EC 3.1.1.45). Catalysed by carboxymethylenebutenolidase: BJP27_00980, BJP27_10250.
  4-Chlorocatechol => 3-Chloro-cis,cis-muconate. 4-Chlorocatechol + Oxygen <=> 3-Chloro-cis,cis-muconate (R04258, EC 1.13.11.1). Catalysed by catechol 1,2-dioxygenase: BJP27_02360.
  cis-4-Carboxymethylenebut-2-en-4-olide => 2-Maleylacetate. cis-4-Carboxymethylenebut-2-en-4-olide + H2O <=> 2-Maleylacetate (R03893, EC 3.1.1.45). Catalysed by carboxymethylenebutenolidase: BJP27_00980, BJP27_10250.
  3-Chloro-cis,cis-muconate => Protoanemonin. 3-Chloro-cis,cis-muconate <=> Protoanemonin + Hydrochloric acid + CO2 (R05390, EC 5.5.1.1). Catalysed by muconate cycloisomerase: BJP27_02370.
  Protoanemonin => cis-Acetylacrylate. Protoanemonin + H2O <=> cis-Acetylacrylate (R05510, EC 3.1.1.45). Catalysed by carboxymethylenebutenolidase: BJP27_00980, BJP27_10250.
  Tetrachlorocatechol => Tetrachloro-cis,cis-muconate. Tetrachlorocatechol + Oxygen <=> Tetrachloro-cis,cis-muconate (R09134, EC 1.13.11.1). Catalysed by catechol 1,2-dioxygenase: BJP27_02360.
  2,3,5-Trichlorodienelactone => 2,3,5-Trichloromaleylacetate. 2,3,5-Trichlorodienelactone + H2O <=> 2,3,5-Trichloromaleylacetate (R09136, EC 3.1.1.45). Catalysed by carboxymethylenebutenolidase: BJP27_00980, BJP27_10250.

Name of this pathway: Chlorocyclohexane and chlorobenzene degradation - Pseudomonas oryzihabitans PRS08-11306
KEGG pathway ppsl00361
Class: Metabolism > Xenobiotics biodegradation and metabolism
